EMBL GEMs Methyloligella halotolerans VKM B 2706: Alanine and Aspartate Metabolism
Organism: Methyloligella halotolerans VKM B 2706
5 reactions and 9 genes.
The model file names no subsystems; reactions are grouped by the subsystem or pathway that their identifiers have in BiGG, VMH, KEGG or MetaCyc, so a group may be only a fragment of its pathway.

reaction | equation | compartment | EC | gene rule | PMID
Alanine racemase | L-Alanine <=> D-Alanine | cytosol | 5.1.1.1 | WP_069093718.1 | -
L-alanine transaminase | 2-Oxoglutarate + L-Alanine <=> L-Glutamate + Pyruvate | cytosol | 2.6.1.2 | WP_069093823.1 or WP_083226418.1 | -
Aspartate transaminase | 2-Oxoglutarate + L-Aspartate <=> L-Glutamate + Oxaloacetate | cytosol | 2.6.1.1 | WP_069095424.1 or WP_083226400.1 | -
Asparagine synthase (glutamine-hydrolysing) | L-Aspartate + ATP + L-Glutamine + H2O => AMP + L-Asparagine + L-Glutamate + H+ + Diphosphate | cytosol | 6.3.5.4 | WP_069094573.1 or WP_069095641.1 or WP_069096305.1 | -
L-aspartate oxidase | L-Aspartate + H2O + O2 => Hydrogen peroxide + Ammonium + Oxaloacetate | cytosol | 1.4.3.2 | WP_083226637.1 | -